Organism: Posidoniimonas polymericola. Proteins placed by automatic annotation (unreviewed entries).

Sub-pathway: (R)-pantoate from 3-methyl-2-oxobutanoate
Step 1 of 2: 3-methyl-2-oxobutanoate hydroxymethyltransferase (EC 2.1.2.11). Genes: panB (Pla123a_37130, A0A5C5YFS8)
  (6R)-5,10-methylene-5,6,7,8-tetrahydrofolate + 3-methyl-2-oxobutanoate + H2O = 2-dehydropantoate + (6S)-5,6,7,8-tetrahydrofolate [RHEA:11824]

Sub-pathway: (R)-pantothenate from (R)-pantoate and beta-alanine
Step 1 of 1: pantoate--beta-alanine ligase (AMP-forming) (EC 6.3.2.1). Genes: panC (Pla123a_02060, A0A5C5ZDA3)
  (R)-pantoate + beta-alanine + ATP = (R)-pantothenate + AMP + diphosphate + H(+) [RHEA:10912]

Pathway: (R)-pantothenate biosynthesis (cofactor biosynthesis) in Posidoniimonas polymericola.
